Organism: Ovis aries

Receptors in cell-cell communication lists:
- PLXNB2: listed by ConnectomeDB2025; inferred from the human pair; PMID 21122816

Ligand: SEMA4G